Phenylacetate degradation in Leifsonia shinshuensis

Class: Aromatic compound metabolism. Proteins placed by automatic annotation (unreviewed entries).

Member: phenylacetate--CoA ligase (EC 6.2.1.30). Genes: HNR13_001150 (A0A853CSI0)
  2-phenylacetate + ATP + CoA = phenylacetyl-CoA + AMP + diphosphate [RHEA:20956]
